Hydrolases: acting on carbon-nitrogen bonds, other than peptide bonds (EC 3.5) in the metabolic network rhea_YERPE of Yersinia pestis

- glutaminase: L-glutamine + H2O <=> NH4(+) + L-glutamate [generic compartment 1]. Genes: YPO0481 or YPO0949 or YPO1939 or YPO1545 or YPO3377. EC 3.5.1.2, 6.3.4.2, 6.3.5.5
- N-succinylarginine dihydrolase: N(2)-succinyl-L-ornithine + CO2 + 2 NH4(+) <=> N(2)-succinyl-L-arginine + 2 H(+) + 2 H2O [generic compartment 1]. Genes: YPO1965. EC 3.5.3.23
- succinyl-diaminopimelate desuccinylase: succinate + (2S,6S)-2,6-diaminopimelate <=> N-succinyl-(2S,6S)-2,6-diaminopimelate + H2O [generic compartment 1]. Genes: YPO3053. EC 3.5.1.18
- succinylglutamate desuccinylase: N-succinyl-L-glutamate + H2O <=> succinate + L-glutamate [generic compartment 1]. Genes: YPO1966. EC 3.5.1.96
- chitin disaccharide deacetylase: N,N'-diacetylchitobiose + H2O <=> acetate + N-acetyl-beta-D-glucosaminyl-(1->4)-D-glucosamine [generic compartment 1]. Genes: YPO2682. EC 3.5.1.105
- chitin disaccharide deacetylase: acetate + N'-monoacetylchitobiose-6'-phosphate <=> diacetylchitobiose-6'-phosphate + H2O [generic compartment 1]. Genes: YPO2682. EC 3.5.1.105
- phosphoribosyl-AMP cyclohydrolase: 1-(5-phospho-beta-D-ribosyl)-5-[(5-phospho-beta-D-ribosylamino)methylideneamino]imidazole-4-carboxamide <=> 1-(5-phospho-beta-D-ribosyl)-5'-AMP + H2O [generic compartment 1]. Genes: YPO1542. EC 3.5.4.19
- dCTP deaminase: H(+) + dCTP + H2O <=> dUTP + NH4(+) [generic compartment 1]. Genes: YPO1525. EC 3.5.4.13
- protein-glutamine glutaminase: L-glutaminyl-[protein] + H2O <=> L-glutamyl-[protein] + NH4(+) [generic compartment 1]. Genes: YPO1679. EC 3.5.1.44
- peptide deformylase: N-terminal N-formyl-L-methionyl-[peptide] + H2O <=> N-terminal L-methionyl-[peptide] + formate [generic compartment 1]. Genes: YPO0242. EC 3.5.1.88
- N(4)-acetylcytidine amidohydrolase: H(+) + acetate + 2'-deoxycytidine <=> N(4)-acetyl-2'-deoxycytidine + H2O [generic compartment 1]. Genes: YPO1778. EC 3.5.1.135
- N(4)-acetylcytidine amidohydrolase: H(+) + acetate + cytosine <=> N(4)-acetylcytosine + H2O [generic compartment 1]. Genes: YPO1778. EC 3.5.1.135
- IMP cyclohydrolase: IMP + H2O <=> 5-formamido-1-(5-phospho-D-ribosyl)imidazole-4-carboxamide [generic compartment 1]. Genes: YPO3728. EC 3.5.4.10, 2.1.2.3
- methenyltetrahydrofolate cyclohydrolase: (6R)-10-formyltetrahydrofolate + H(+) <=> (6R)-5,10-methenyltetrahydrofolate + H2O [generic compartment 1]. Genes: YPO2824. EC 3.5.4.9
- urease: hydrogencarbonate + 2 NH4(+) <=> urea + H(+) + 2 H2O [generic compartment 1]. Genes: YPO2667 or YPO2666 or YPO2665. EC 3.5.1.5
- 4-deoxy-4-formamido-L-arabinose-phosphoundecaprenol deformylase: 4-deoxy-4-formamido-alpha-L-arabinopyranosyl di-trans,octa-cis-undecaprenyl phosphate + H2O <=> 4-amino-4-deoxy-alpha-L-arabinopyranosyl di-trans,octa-cis-undecaprenyl phosphate + formate [generic compartment 1]. Genes: YPO2419. EC 3.5.1.n3
- glucosamine-6-phosphate deaminase: beta-D-fructose 6-phosphate + NH4(+) <=> alpha-D-glucosamine 6-phosphate + H2O [generic compartment 1]. Genes: YPO2627. EC 3.5.99.6
- 5-oxoprolinase (ATP-hydrolyzing): ADP + H(+) + L-glutamate + phosphate <=> ATP + 5-oxo-L-proline + 2 H2O [generic compartment 1]. Genes: YPO2700. EC 3.5.2.9
- imidazolonepropionase: 4-imidazolone-5-propanoate + H2O <=> N-formimidoyl-L-glutamate [generic compartment 1]. Genes: YPO1972. EC 3.5.2.7
- N(4)-acetylcytidine amidohydrolase: cytidine + H(+) + acetate <=> N(4)-acetylcytidine + H2O [generic compartment 1]. Genes: YPO1778. EC 3.5.1.135
- GTP cyclohydrolase II: GTP + 4 H2O <=> 2,5-diamino-6-hydroxy-4-(5-phosphoribosylamino)-pyrimidine + 3 H(+) + formate + 2 phosphate [generic compartment 1]. Genes: YPO2222. EC 3.5.4.25
- GTP cyclohydrolase I: GTP + H2O <=> 7,8-dihydroneopterin 3'-triphosphate + H(+) + formate [generic compartment 1]. Genes: YPO1505. EC 3.5.4.16
- cytidine deaminase: uridine + NH4(+) <=> cytidine + H(+) + H2O [generic compartment 1]. Genes: YPO1512. EC 3.5.4.5
- UDP-3-O-acyl-N-acetylglucosamine deacetylase: a UDP-3-O-[(3R)-3-hydroxyacyl]-N-acetyl-alpha-D-glucosamine + H2O <=> acetate + a UDP-3-O-[(3R)-3-hydroxyacyl]-alpha-D-glucosamine [generic compartment 1]. Genes: YPO0561. EC 3.5.1.108
- acetylornithine deacetylase: acetate + L-ornithine <=> N(2)-acetyl-L-ornithine + H2O [generic compartment 1]. Genes: YPO3928. EC 3.5.1.16
- agmatine deiminase: N-carbamoylputrescine + NH4(+) <=> agmatine + H2O [generic compartment 1]. Genes: YPO0939. EC 3.5.3.12
- cytidine deaminase: H(+) + 2'-deoxycytidine + H2O <=> 2'-deoxyuridine + NH4(+) [generic compartment 1]. Genes: YPO1512. EC 3.5.4.5
- dihydroorotase: (S)-dihydroorotate + H2O <=> N-carbamoyl-L-aspartate + H(+) [generic compartment 1]. Genes: YPO1587. EC 3.5.2.3
